A KEGG organism pathway
Organism: Streptococcus pluranimalium (Prokaryotes > Bacteria > Bacilli > Streptococcus)
Derived from the reference map by orthology, which does not show that the pathway is active here.

Genes
nth (C0J00_02210): endonuclease III [K10773; EC 3.2.2.-, 4.2.99.18]
C0J00_04595: uracil-DNA glycosylase [K03648; EC 3.2.2.27]
mutY (C0J00_08715): A/G-specific adenine glycosylase [K03575; EC 3.2.2.31]
C0J00_02625: DNA-formamidopyrimidine glycosylase [K10563; EC 3.2.2.23, 4.2.99.18]
C0J00_10055: DNA-3-methyladenine glycosylase I [K01246; EC 3.2.2.20]
xth (C0J00_07815): exodeoxyribonuclease III [K01142; EC 3.1.11.2]
polA (C0J00_00980): DNA polymerase I [K02335; EC 2.7.7.7]
recJ (C0J00_05900): single-stranded-DNA-specific exonuclease RecJ [K07462; EC 3.1.-.-]
ligA (C0J00_06655): DNA ligase [K01972; EC 6.5.1.2]

The pathway described above: Base excision repair - Streptococcus pluranimalium
KEGG pathway splr03410
Class: Genetic Information Processing > Replication and repair

Base excision repair (BER) is the predominant DNA damage repair pathway for the processing of small base lesions, derived from oxidation and alkylation damages. BER is normally defined as DNA repair initiated by lesion-specific DNA glycosylases and completed by either of the two sub-pathways: short-patch BER where only one nucleotide is replaced and long-patch BER where 2-13 nucleotides are replaced. Each sub-pathway of BER relies on the formation of protein complexes that assemble at the site of the DNA lesion and facilitate repair in a coordinated fashion. This process of complex formation appears to provide an increase in specificity and efficiency to the BER pathway, thereby facilitating the maintenance of genome integrity by preventing the accumulation of highly toxic repair intermediates.
